Clusters of the STRING functional association network
Organism: Aneurinibacillus aneurinilyticus ATCC 12856

Mixed, incl. AAA domain, and Pyrimidine nucleoside metabolic process: ERI09913.1, ERI09914.1, ybeY, ERI09916.1, ERI09917.1
Mixed, incl. Pantothenate and CoA biosynthesis, and rRNA modification: ERI11635.1, coaA, ERI10038.1, ERI10039.1, ERI10040.1, ERI10041.1, ERI10042.1, scpA, scpB, ERI10045.1, ERI10046.1, ERI10047.1, ERI10048.1, ERI10049.1, ERI10050.1, cmk, der, ERI09158.1, coaD, smc, coaX, mutM, ERI08622.1, coaE, ERI08624.1, panD, panC, panB, ERI08325.1, ERI08327.1, ERI08328.1, ERI08329.1, mgsA, ERI08332.1, ERI08333.1, ERI06026.1, ERI05560.1
Mixed, incl. Pantothenate and CoA biosynthesis, and Zinc finger, FPG/IleRS-type: coaA, ERI09158.1, coaD, coaX, mutM, ERI08622.1, coaE, ERI08624.1, panD, panC, panB, ERI08325.1, ERI08327.1, ERI08328.1, ERI08329.1, mgsA, ERI08332.1, ERI08333.1, ERI06026.1, ERI05560.1
Mixed, incl. Pantothenate biosynthetic process, and Glycosyl transferase 4-like: panD, panC, panB, ERI08325.1, ERI08327.1, ERI08328.1, ERI08329.1, mgsA, ERI08332.1, ERI08333.1, ERI06026.1, ERI05560.1
Mixed, incl. Glycosyl transferase 4-like, and Methylglyoxal metabolic process: ERI08325.1, ERI08327.1, ERI08328.1, ERI08329.1, mgsA
Pantothenate biosynthetic process: panD, panC, panB, ERI06026.1, ERI05560.1
Coenzyme A biosynthesis, and Zinc finger, FPG/IleRS-type: coaA, ERI09158.1, coaD, coaX, mutM, ERI08622.1, coaE, ERI08624.1
Mixed, incl. Bacterial PH domain, and Pseudouridine synthase, RsuA/RluB/E/F: ERI11635.1, ERI10042.1, scpA, scpB, ERI10045.1, ERI10046.1, ERI10047.1, ERI10048.1, ERI10049.1, ERI10050.1, cmk, der, smc
Mixed, incl. Pseudouridine synthase, RsuA/RluB/E/F, and Chromosome partition: ERI11635.1, scpA, scpB, ERI10050.1, cmk, der, smc
Mixed, incl. Bacterial PH domain, and Peptidase family M50: ERI10042.1, ERI10045.1, ERI10046.1, ERI10047.1, ERI10048.1, ERI10049.1
Mixed, incl. Tyrosine metabolism, and Diol biosynthetic process: ERI10266.1, ERI10267.1, ERI10268.1, ERI10072.1, ERI09948.1, ERI09949.1, ERI09950.1, ERI09952.1, ERI09956.1, ERI07603.1, ERI07604.1, ERI06733.1, ERI06734.1, ERI06735.1, ERI06736.1, ERI06737.1, ERI06739.1, ERI06740.1
Mixed, incl. Tyrosine metabolism, and Diol biosynthetic process: ERI10266.1, ERI10267.1, ERI10268.1, ERI10072.1, ERI06733.1, ERI06734.1, ERI06735.1, ERI06736.1, ERI06737.1, ERI06739.1, ERI06740.1
Mixed, incl. Diol biosynthetic process, and Tyrosine metabolic process: ERI06733.1, ERI06734.1, ERI06737.1, ERI06739.1, ERI06740.1
Mixed, incl. Diol biosynthetic process, and Periplasmic binding protein-like I: ERI09948.1, ERI09949.1, ERI09950.1, ERI09952.1, ERI09956.1
Mixed, incl. Organic hydroxy compound biosynthetic process, and Quinone metabolic process: ERI11707.1, ERI11708.1, ERI11709.1, ERI11710.1, ERI10490.1, mqnE, ERI09523.1, ERI09281.1, ERI09282.1, ERI09283.1, mqnB, mqnD, ERI09066.1, ERI08900.1, mqnC, ERI08401.1, ERI08402.1, ERI08403.1, thiG, ERI08363.1, mqnA, ubiX, ERI08366.1, menG, ERI08368.1, ERI08369.1, ERI07539.1, ERI05029.1, ERI05030.1, ERI05032.1, ERI05033.1, ERI05034.1, ERI05035.1, thiE, thiM, ERI05038.1, ERI05039.1, ERI05040.1, pdxS, pdxT
Thiamine-containing compound metabolic process, and Quinone metabolic process: ERI11707.1, ERI11708.1, ERI11709.1, ERI11710.1, ERI10490.1, mqnE, ERI09523.1, ERI09281.1, ERI09282.1, ERI09283.1, mqnB, mqnD, ERI09066.1, ERI08900.1, mqnC, ERI08401.1, ERI08402.1, ERI08403.1, thiG, ERI08363.1, mqnA, ubiX, ERI08366.1, menG, ERI08368.1, ERI08369.1, ERI07539.1, thiE, thiM, pdxS, pdxT
Thiamine-containing compound metabolic process: ERI10490.1, ERI09523.1, ERI09066.1, ERI08900.1, ERI08401.1, ERI08402.1, ERI08403.1, thiG, thiE, thiM, pdxS, pdxT
Thiamine biosynthesis, and Phosphomethylpyrimidine kinase activity: ERI10490.1, ERI09523.1, ERI08900.1, thiE, thiM
Menaquinone metabolic process, and Ubiquinone metabolic process: mqnE, mqnB, mqnD, mqnC, ERI08363.1, mqnA, ubiX, ERI08366.1, menG, ERI08368.1, ERI08369.1, ERI07539.1
Ubiquinone metabolic process, and FO synthase, subunit 2: mqnE, mqnA, ubiX, ERI08366.1, ERI07539.1
Structural constituent of ribosome: tig, rpmA, rplU, smpB, rplK, rplA, rplJ, rplL, rpsL, rpsG, fusA, tuf, rpsU, rpmB, rpsP, rplS, rplY, efp, rpsT, rplT, rpmI, infC, rpmE, rplM, rplQ, rpsK, rpsM, rpmJ, infA, secY, rplO, rpmD, rplR, rplF, rpsH, rplE, rplX, rplN, rpsQ, rpmC, rplP, rpsC, rplV, rpsS, rplB, rplW, rplD, rplC, rpsJ, rplI, rpsR, rpmH
Mixed, incl. DNA topoisomerase, type IIA-like domain superfamily, and Cytosolic ribosome: ERI05032.1, ERI05033.1, ERI05034.1, ERI05035.1, ERI05038.1, ERI05039.1, ERI05040.1
Structural constituent of ribosome: rpmA, rplU, rplK, rplA, rplJ, rplL, rpsL, rpsG, fusA, tuf, rpsU, rpmB, rpsP, rplS, rplY, efp, rpsT, rpmE, rplM, rplQ, rpsK, rpsM, rpmJ, infA, secY, rplO, rpmD, rplR, rplF, rpsH, rplE, rplX, rplN, rpsQ, rpmC, rplP, rpsC, rplV, rpsS, rplB, rplW, rplD, rplC, rpsJ, rplI, rpsR, rpmH
Regulation of cell shape, and Cytokinesis: ERI11846.1, ERI11697.1, ERI11512.1, ERI11513.1, minC, ERI11515.1, ERI11516.1, ERI11517.1, ERI11441.1, ERI11463.1, murC, ERI11019.1, ERI10161.1, ERI10171.1, ERI10078.1, murF, ddl, ERI09310.1, ERI09311.1, ERI08757.1, ERI08478.1, ERI08296.1, ERI08254.1, ERI08200.1, ERI08201.1, ERI08228.1, ERI07920.1, ERI07802.1, ddl-2, ERI07301.1, ERI07063.1, murA, murA-2, ERI06882.1, ERI06884.1, mraZ, rsmH, ftsL, ERI06888.1, ERI06889.1, murE, mraY, murD, ERI06893.1, murG, murB, murA-3, divIB, ftsA, ftsZ, ERI06449.1, ERI05930.1, ERI05943.1, ERI05451.1, ERI05461.1, ERI05172.1, ERI04900.1, ERI04086.1, ERI03939.1
Regulation of cell shape, and Cytokinesis: ERI11846.1, ERI11512.1, ERI11513.1, minC, ERI11515.1, ERI11516.1, ERI11517.1, ERI11441.1, ERI11463.1, murC, ERI11019.1, ERI10161.1, ERI10171.1, ERI10078.1, murF, ddl, ERI09310.1, ERI08757.1, ERI08478.1, ERI08296.1, ERI08228.1, ERI07920.1, ERI07802.1, ddl-2, ERI07301.1, ERI07063.1, murA, murA-2, ERI06882.1, ERI06884.1, mraZ, rsmH, ftsL, ERI06888.1, ERI06889.1, murE, mraY, murD, ERI06893.1, murG, murB, murA-3, divIB, ftsA, ftsZ, ERI05930.1, ERI04086.1, ERI03939.1
Regulation of cell shape, and Penicillin-binding protein, transpeptidase: ERI11846.1, ERI11512.1, ERI11513.1, minC, ERI11515.1, ERI11516.1, ERI11517.1, ERI11441.1, ERI11463.1, murC, ERI11019.1, ERI10161.1, ERI10171.1, ERI10078.1, murF, ddl, ERI09310.1, ERI08757.1, ERI08478.1, ERI08296.1, ERI08228.1, ERI07920.1, ERI07802.1, ddl-2, ERI07301.1, ERI07063.1, murA, murA-2, ERI06888.1, ERI06889.1, murE, mraY, murD, ERI06893.1, murG, murB, murA-3, divIB, ftsA, ftsZ, ERI05930.1, ERI04086.1, ERI03939.1
Regulation of cell shape, and Penicillin-binding Protein dimerisation domain: ERI11846.1, ERI11512.1, ERI11513.1, minC, ERI11515.1, ERI11516.1, ERI11517.1, ERI11463.1, murC, ERI11019.1, ERI10171.1, murF, ddl, ERI09310.1, ERI08478.1, ERI08296.1, ERI08228.1, ERI07920.1, ERI07802.1, ddl-2, ERI07063.1, murA, murA-2, ERI06888.1, ERI06889.1, murE, mraY, murD, ERI06893.1, murG, murB, murA-3, ERI05930.1, ERI03939.1
Cell shape, and Penicillin-binding Protein dimerisation domain: ERI11846.1, ERI11512.1, ERI11463.1, murC, ERI10171.1, murF, ddl, ERI09310.1, ddl-2, murA, murA-2, ERI06888.1, ERI06889.1, murE, mraY, murD, ERI06893.1, murG, murB, murA-3, ERI05930.1, ERI03939.1
Structural constituent of ribosome: rplK, rplA, rplJ, rplL, rpsL, rpsG, fusA, tuf, rplM, rplQ, rpsK, rpsM, rpmJ, infA, secY, rplO, rpmD, rplR, rplF, rpsH, rplE, rplX, rplN, rpsQ, rpmC, rplP, rpsC, rplV, rpsS, rplB, rplW, rplD, rplC, rpsJ
Mur ligase, central, and D-alanine--D-alanine ligase: murC, murF, ddl, ERI09310.1, ddl-2, murE, mraY, murD, murG, murB
Mur ligase, central, and Glycosyl transferase family 4: ERI09310.1, murE, mraY, murD, murG
Structural constituent of ribosome: rplA, rplJ, rplM, rplQ, rpsK, rpsM, rpmJ, infA, secY, rplO, rpmD, rplR, rplF, rpsH, rplE, rplX, rplN, rpsQ, rpmC, rplP, rpsC, rplV, rpsS, rplW, rplD, rplC
Penicillin-binding Protein dimerisation domain, and Cell cycle protein: ERI11512.1, ERI10171.1, ERI06888.1, ERI06889.1, ERI06893.1, ERI05930.1
rRNA-binding: rplM, secY, rplO, rpmD, rplR, rpsH, rplE, rplX, rplN, rpsQ, rplP, rpsC, rpsS, rplW, rplC
rRNA-binding: secY, rplR, rpsH, rplE, rplN, rpsQ, rplP, rpsC, rpsS
Cell morphogenesis, and ATP binding protein MinD/FleN: ERI11513.1, minC, ERI11515.1, ERI11516.1, ERI11517.1
Reproductive process: ERI11441.1, ERI07301.1, ftsA, ftsZ, ERI04086.1
Mixed, incl. Septum formation initiator, and rRNA (cytosine) methyltransferase activity: ERI06882.1, ERI06884.1, mraZ, rsmH, ftsL
Peptidase S11, D-alanyl-D-alanine carboxypeptidase A, N-terminal, and Transglycosylase: ERI09311.1, ERI08200.1, ERI08201.1, ERI06449.1, ERI05943.1, ERI05461.1, ERI04900.1
N-acetylmuramoyl-L-alanine amidase, catalytic domain, and Lysozyme-like: ERI11829.1, ERI11644.1, ERI11634.1, ERI10603.1, ERI07552.1, ERI07520.1, ERI07523.1, ERI07377.1, ERI06749.1, ERI04402.1
